PTPN1
Organism: Homo sapiens

Predicted complexes listed under this subunit:
1. PTPN1, C5AR2 [hu.MAP2]
2. PTPN1, BMP7, TTK, LPAR6, GSTCD, ABHD17A, C5AR2 [hu.MAP2]